TRNA-queuosine biosynthesis in Parablautia intestinalis

Class: tRNA modification. Proteins placed by automatic annotation (unreviewed entries).

Member: tRNA-guanosine(34) preQ1 transglycosylase (EC 2.4.2.29). Genes: tgt (D7V94_15630, A0A3A9AR85)
  7-aminomethyl-7-carbaguanine + guanosine(34) in tRNA = 7-aminomethyl-7-carbaguanosine(34) in tRNA + guanine [RHEA:24104]
Member: S-adenosylmethionine:tRNA ribosyltransferase-isomerase (EC 2.4.99.17). Genes: queA (D7V94_13070, A0A3A9AU61)
  7-aminomethyl-7-carbaguanosine(34) in tRNA + S-adenosyl-L-methionine = epoxyqueuosine(34) in tRNA + adenine + L-methionine + 2 H(+) [RHEA:32155]
Member: epoxyqueuosine reductase (EC 1.17.99.6). Genes: queH (D7V94_10325, A0A3A9AYE8)
  epoxyqueuosine(34) in tRNA + AH2 = queuosine(34) in tRNA + A + H2O [RHEA:32159]
